MapMan bin: Protein translocation > endoplasmic reticulum > GET post-translational insertion system > GET4-GET5 scaffold subcomplex
Species: Zea mays
Database: MapMan bin assignment (MapMan store resource 537)
Identifier: 23.3.2.4
Parent bin: Protein translocation > endoplasmic reticulum > GET post-translational insertion system
Child terms with annotated genes: Protein translocation > endoplasmic reticulum > GET post-translational insertion system > GET4-GET5 scaffold subcomplex > GET3-recruitment component GET4 (3); Protein translocation > endoplasmic reticulum > GET post-translational insertion system > GET4-GET5 scaffold subcomplex > component SGT2 (1)

Protein translocation > endoplasmic reticulum > GET post-translational insertion system > GET4-GET5 scaffold subcomplex > GET3-recruitment component GET4 (3):
Zm00001d008663 LOC100191361 LOC100276450

Protein translocation > endoplasmic reticulum > GET post-translational insertion system > GET4-GET5 scaffold subcomplex > component SGT2 (1):
- LOC100281442 (uncharacterized LOC100281442)
